Organism: Oryza glaberrima

Inferred computationally, by protein orthology, from the curated rice pathway; names of forms and residue numbers follow that pathway's proteins.

Steps:

Reaction 1: malonyl-CoA+(E)-cinnamoyl-CoA->pinocembrin chalcone+coenzyme A+CO2
3 Mal-CoA + (E)-cinnamoyl-CoA => pinocembrin chalcone + 3 CO2 + 4 CoA-SH
Compartment: cytosol
Catalysed by: LOC127780079, acyltransferase activity (EC 2.3)
Where:
  Mal-CoA = malonyl-CoA(5-)
  CoA-SH = coenzyme A(4-)

Genes (1): LOC127780079

Name of the pathway: Pinobanksin biosynthesis
Plant Reactome R-OGL-1119513; GO: flavonoid biosynthetic process (GO:0009813)

Part of: Secondary metabolism